One subsystem of Gut microbiome atlas model msp_1130, a genome-scale metabolic model of unclassified Muribaculaceae (metagenomic species pangenome msp_1130): 5 reactions.
The model file names no subsystems; reactions are grouped by the subsystem or pathway that their identifiers have in BiGG, VMH, KEGG or MetaCyc, so a group may be only a fragment of its pathway.

reaction | equation | compartment | EC | gene rule | PMID
glutathione:NADP+ oxidoreductase | NADPH + H+ + Oxidized glutathione → NADP + 2 GSH | cytosol | 1.6.4.2, 1.8.1.7 | - | -
glutathione hydralase (periplasmic) | H2O + GSH ⇌ L-Glutamate + Cys-Gly | cytosol | 2.3.2.2, 3.4.11.4 | - | -
membrane alanyl aminopeptidase | H2O + Cys-Gly ⇌ Glycine + L-Cysteine | cytosol | 3.4.11.2, 3.4.11.1, 3.4.11.23, 3.4.13.3 | - | -
2'-deoxyribonucleoside-diphosphate:tryparedoxin-disulfide | H2O + 2'-Deoxyribonucleoside diphosphate + Tryparedoxin disulfide → 2 H+ + Ribonucleoside diphosphate + Tryparedoxin | cytosol | 1.17.4.1 | - | -
2'-deoxyribonucleoside-diphosphate:trypanothione-disulfide | TSH + Ribonucleoside diphosphate → H2O + TSST + 2'-Deoxyribonucleoside diphosphate | cytosol | 1.17.4.1 | - | -

Subsystem: Glutathione metabolism